Organism: Daphoenositta chrysoptera. Proteins placed by automatic annotation (unreviewed entries).

Member: medium-chain acyl-CoA dehydrogenase (EC 1.3.8.7). Genes: Acadm_1 (DAPCHR_R10224, A0A7K6G4T5)
  hexanoyl-CoA + oxidized [electron-transfer flavoprotein] + H(+) = (2E)-hexenoyl-CoA + reduced [electron-transfer flavoprotein] [RHEA:43464]
  tetradecanoyl-CoA + oxidized [electron-transfer flavoprotein] + H(+) = (2E)-tetradecenoyl-CoA + reduced [electron-transfer flavoprotein] [RHEA:47316]
  oxidized [electron-transfer flavoprotein] + hexadecanoyl-CoA + H(+) = (2E)-hexadecenoyl-CoA + reduced [electron-transfer flavoprotein] [RHEA:43448]
  dodecanoyl-CoA + oxidized [electron-transfer flavoprotein] + H(+) = (2E)-dodecenoyl-CoA + reduced [electron-transfer flavoprotein] [RHEA:47296]
  a medium-chain 2,3-saturated fatty acyl-CoA + oxidized [electron-transfer flavoprotein] + H(+) = a medium-chain (2E)-enoyl-CoA + reduced [electron-transfer flavoprotein] [RHEA:14477]
  pentanoyl-CoA + oxidized [electron-transfer flavoprotein] + H(+) = (2E)-pentenoyl-CoA + reduced [electron-transfer flavoprotein] [RHEA:43456]
  decanoyl-CoA + oxidized [electron-transfer flavoprotein] + H(+) = (2E)-decenoyl-CoA + reduced [electron-transfer flavoprotein] [RHEA:48176]
  octanoyl-CoA + oxidized [electron-transfer flavoprotein] + H(+) = (2E)-octenoyl-CoA + reduced [electron-transfer flavoprotein] [RHEA:48180]
Member: long-chain-acyl-CoA dehydrogenase (EC 1.3.8.8). Genes: Acadl (DAPCHR_R03754, A0A7K6FVZ9)
  hexanoyl-CoA + oxidized [electron-transfer flavoprotein] + H(+) = (2E)-hexenoyl-CoA + reduced [electron-transfer flavoprotein] [RHEA:43464]
  tetradecanoyl-CoA + oxidized [electron-transfer flavoprotein] + H(+) = (2E)-tetradecenoyl-CoA + reduced [electron-transfer flavoprotein] [RHEA:47316]
  oxidized [electron-transfer flavoprotein] + hexadecanoyl-CoA + H(+) = (2E)-hexadecenoyl-CoA + reduced [electron-transfer flavoprotein] [RHEA:43448]
  dodecanoyl-CoA + oxidized [electron-transfer flavoprotein] + H(+) = (2E)-dodecenoyl-CoA + reduced [electron-transfer flavoprotein] [RHEA:47296]
  decanoyl-CoA + oxidized [electron-transfer flavoprotein] + H(+) = (2E)-decenoyl-CoA + reduced [electron-transfer flavoprotein] [RHEA:48176]
  octanoyl-CoA + oxidized [electron-transfer flavoprotein] + H(+) = (2E)-octenoyl-CoA + reduced [electron-transfer flavoprotein] [RHEA:48180]
  eicosanoyl-CoA + oxidized [electron-transfer flavoprotein] + H(+) = (2E)-eicosenoyl-CoA + reduced [electron-transfer flavoprotein] [RHEA:47236]
  oxidized [electron-transfer flavoprotein] + (9Z)-octadecenoyl-CoA + H(+) = (2E,9Z)-octadecadienoyl-CoA + reduced [electron-transfer flavoprotein] [RHEA:47300]
  a long-chain 2,3-saturated fatty acyl-CoA + oxidized [electron-transfer flavoprotein] + H(+) = a long-chain (2E)-enoyl-CoA + reduced [electron-transfer flavoprotein] [RHEA:17721]
  octadecanoyl-CoA + oxidized [electron-transfer flavoprotein] + H(+) = (2E)-octadecenoyl-CoA + reduced [electron-transfer flavoprotein] [RHEA:47240]
  docosanoyl-CoA + oxidized [electron-transfer flavoprotein] + H(+) = (2E)-docosenoyl-CoA + reduced [electron-transfer flavoprotein] [RHEA:47228]
  (5Z)-tetradecenoyl-CoA + oxidized [electron-transfer flavoprotein] + H(+) = (2E,5Z)-tetradecadienoyl-CoA + reduced [electron-transfer flavoprotein] [RHEA:47448]
  tetracosanoyl-CoA + oxidized [electron-transfer flavoprotein] + H(+) = (2E)-tetracosenoyl-CoA + reduced [electron-transfer flavoprotein] [RHEA:47232]

Pathway: mitochondrial fatty acid beta-oxidation (lipid metabolism) in Daphoenositta chrysoptera.
